Cyanoamino acid metabolism - Sphaerochaeta globosa
KEGG pathway sbu00460
Organism: Sphaerochaeta globosa (Prokaryotes > Bacteria > Spirochaetota > Sphaerochaeta)
Genes are placed on KEGG's reference pathway by orthology. The organism may not use every step.
Class: Metabolism > Metabolism of other amino acids

[Reactions]
- L-Aspartate => L-Asparagine. ATP + L-Aspartate + Ammonia <=> AMP + Diphosphate + L-Asparagine (R00483, EC 6.3.1.1). Catalysed by aspartate--ammonia ligase: SpiBuddy_1168.
- L-Asparagine => L-Aspartate. L-Asparagine + H2O <=> L-Aspartate + Ammonia (R00485, EC 3.5.1.1). Catalysed by L-asparaginase: SpiBuddy_0525.
- Dhurrin => (S)-4-Hydroxymandelonitrile. Dhurrin + H2O <=> (S)-4-Hydroxymandelonitrile + beta-D-Glucose (R10035, EC 3.2.1.21). Catalysed by beta-glucosidase: SpiBuddy_0209, SpiBuddy_0788; beta-glucosidase: SpiBuddy_1170.
- Glycine <=> L-Serine. 5,10-Methylenetetrahydrofolate + Glycine + H2O <=> Tetrahydrofolate + L-Serine (R00945, EC 2.1.2.1). Catalysed by glycine hydroxymethyltransferase: SpiBuddy_2095.
- Prunasin => Mandelonitrile. Prunasin + H2O <=> Mandelonitrile + D-Glucose (R02558, EC 3.2.1.21). Catalysed by beta-glucosidase: SpiBuddy_0209, SpiBuddy_0788; beta-glucosidase: SpiBuddy_1170.
- Amygdalin => Prunasin. Prunasin + D-Glucose <=> Amygdalin + H2O (R02985, EC 3.2.1.21). Catalysed by beta-glucosidase: SpiBuddy_0209, SpiBuddy_0788; beta-glucosidase: SpiBuddy_1170.
- Lotaustralin => (2R)-2-Hydroxy-2-methylbutanenitrile. Lotaustralin + H2O <=> (2R)-2-Hydroxy-2-methylbutanenitrile + beta-D-Glucose (R10039, EC 3.2.1.21). Catalysed by beta-glucosidase: SpiBuddy_0209, SpiBuddy_0788; beta-glucosidase: SpiBuddy_1170.
- Linamarin => Acetone cyanohydrin. Linamarin + H2O <=> Acetone cyanohydrin + beta-D-Glucose (R10040, EC 3.2.1.21). Catalysed by beta-glucosidase: SpiBuddy_0209, SpiBuddy_0788; beta-glucosidase: SpiBuddy_1170.
